Gut microbiome atlas model msp_0822: Cyanoamino acid metabolism
Organism: unclassified Oscillospiraceae (metagenomic species pangenome msp_0822)
7 reactions.
The model file names no subsystems; reactions are grouped by the subsystem or pathway that their identifiers have in BiGG, VMH, KEGG or MetaCyc, so a group may be only a fragment of its pathway.

1. L-Asparagine hydro-lyase, EC 4.2.1.65
   L-Asparagine -> H2O + L-3-Cyanoalanine  (cytosol)

2. 3-Cyano-L-alanine aminohydrolase, EC 3.5.5.4
   2 H2O + L-3-Cyanoalanine <-> NH3 + L-Aspartate  (cytosol)

3. gamma-Amino-gamma-cyanobutanoate aminohydrolase, EC 3.5.5.1
   NH3 + L-Glutamate -> 2 H2O + H+ + 4-Amino-4-cyanobutanoic acid  (cytosol)

4. amygdalin beta-glucosidase, EC 3.2.1.117
   H2O + (R)-Amygdalin -> D-Glucose + (R)-Prunasin  (cytosol)

5. (R)-Prunasin beta-D-glucohydrolase, EC 3.2.1.118
   H2O + (R)-Prunasin -> D-Glucose + Mandelonitrile  (cytosol)

6. alpha-Aminopropiononitrile aminohydrolase, EC 3.5.5.1
   NH3 + Alanine -> 2 H2O + H+ + alpha-Aminopropiononitrile  (cytosol)

7. nitrilase, EC 3.5.5.1
   NH3 + L-Alanine -> 2 H2O + H+ + alpha-Aminopropiononitrile  (cytosol)